# Longevity regulating pathway - Propithecus coquereli (Coquerel's sifaka)
KEGG pathway pcoq04211
Organism: Propithecus coquereli (Coquerel's sifaka) (Eukaryotes > Animals > Mammals > Primates)
Genes are placed on KEGG's reference pathway by orthology. The organism may not use every step.
Class: Organismal Systems > Aging

Regulation of longevity depends on genetic and environmental factors. Caloric restriction (CR), that is limiting food intake, is recognized in mammals as the best characterized and most reproducible strategy for extending lifespan. Four pathways have been implicated in mediating the CR effect. These are the insulin like growth factor (IGF-1)/insulin signaling pathway, the sirtuin pathway, the adenosine monophosphate (AMP) activated protein kinase (AMPK) pathway and the target of rapamycin (TOR) pathway. The collective response of these pathways to CR is believed to promote cellular fitness and ultimately longevity via activation of autophagy, stress defense mechanisms, and survival pathways while attenuating proinflammatory mediators and cellular growth. Furthermore, there is evidence supporting that life span extension can be achieved with pharmacologic agents that mimic the effects of caloric restriction, such as rapamycin, via mTOR signaling blockade, resveratrol, by activating SIRT1 activity, and metformin, which seems to be a robust stimulator of AMPK activity. As an aging suppressor, Klotho is an important molecule in aging processes and its overexpression results in longevity.

Interactions and regulation (reference wiring, genes placed by orthology)
- Key: -> activation, -| inhibition, => induced expression, =| repressed expression, --- binding, -+- dissociation, ..> indirect effect, -/- lost interaction, ... state change.
- KL -| INSR; IRS1 group (IRS1, IRS2, IRS4, 105806007 [IRS3])
- INSR -> IRS1 group
- IRS1 group -> PIK3CD group (PIK3CD, PIK3CB, PIK3CA, PIK3R1, PIK3R2, PIK3R3)
- PIK3CD group -> Phosphatidylinositol-3,4,5-trisphosphate
- Phosphatidylinositol-3,4,5-trisphosphate -> AKT2/AKT1/AKT3
- AKT2/AKT1/AKT3 -> ADCY1 group (ADCY1, ADCY2, ADCY3, ADCY4, ADCY5, ADCY6, ADCY7, ADCY8, ADCY9)
- AKT2/AKT1/AKT3 -> MTOR/RPTOR/AKT1S1 (phosphorylation)
- AKT2/AKT1/AKT3 -| the complex of TSC2 + TSC1
- AKT2/AKT1/AKT3 -| FOXO1/FOXO3 (phosphorylation)
- ADCY1 group -> 3',5'-Cyclic AMP
- 3',5'-Cyclic AMP -> PRKACB/PRKACA
- PRKACB/PRKACA -| FOXO1/FOXO3 (phosphorylation)
- PRKACB/PRKACA => EHMT1/EHMT2
- FOXO1/FOXO3 => SOD2; CAT; ATG5
- the complex of TSC2 + TSC1 -| RHEB
- RHEB -> MTOR/RPTOR/AKT1S1
- MTOR/RPTOR/AKT1S1 -> RPS6KB2/RPS6KB1 (phosphorylation)
- MTOR/RPTOR/AKT1S1 -| the complex of ULK1 + RB1CC1 + ATG13 + ATG101; EIF4EBP1 (phosphorylation)
- EIF4EBP1 -| EIF4E2/EIF4E1B/EIF4E
- INS -> INSR
- IGF1 -> IGF1R
- IGF1R -> HRAS/KRAS/NRAS
- HRAS/KRAS/NRAS -> PIK3CD group
- KL -| IGF1R
- Sirolimus -> MTOR/RPTOR/AKT1S1
- ADIPOQ -> ADIPOR1/ADIPOR2
- ADIPOR1/ADIPOR2 -> APPL1
- APPL1 -> Calcium cation
- Calcium cation -> CAMKK2
- CAMKK2 -> PRKAA2 group (PRKAA2, PRKAA1, PRKAB1, PRKAB2, PRKAG2, PRKAG3, PRKAG1); CAMK4 (phosphorylation)
- PRKAA2 group -> the complex of TSC2 + TSC1 (phosphorylation)
- PRKAA2 group -> NAD+
- PRKAA2 group -| MTOR/RPTOR/AKT1S1
- PRKAA2 group -> FOXO1/FOXO3
- NAD+ -> SIRT1
- SIRT1 -> PPARGC1A; FOXO1/FOXO3
- SIRT1 -| BAX; TP53; NFKB1/RELA; PPARG
- CAMK4 => PPARGC1A (indirect effect)
- Metformin -> PRKAA2 group (indirect effect)
- Metformin -| MTOR/RPTOR/AKT1S1 (indirect effect)
- AMP -> STK11 (indirect effect)
- STK11 -> PRKAA2 group (phosphorylation)
- TP53 => SESN3/SESN1/SESN2
- SESN3/SESN1/SESN2 -> PRKAA2 group
- Resveratrol -> SIRT1 (indirect effect)

Genes
- INS (105816531): insulin [K04526]
- INSR (105811840): insulin receptor [K04527; EC 2.7.10.1]
- IGF1 (105815122): insulin-like growth factor I [K05459]
- IGF1R (105809892): insulin-like growth factor 1 receptor [K05087; EC 2.7.10.1]
- IRS1 (105808835): insulin receptor substrate 1 [K16172]
- IRS2 (105805133): insulin receptor substrate 2 isoform X1 [K07187]
- 105806007: insulin receptor substrate 3 [K17445]
- IRS4 (105810971): insulin receptor substrate 4 [K17446]
- HRAS (105816561): GTPase HRas isoform X1 [K02833]
- KRAS (105807545): GTPase KRas [K07827]
- NRAS (105810591): GTPase NRas [K07828]
- PIK3CD (105824997): phosphatidylinositol 4,5-bisphosphate 3-kinase catalytic subunit delta isoform [K00922; EC 2.7.1.153]
- PIK3CB (105826540): phosphatidylinositol 4,5-bisphosphate 3-kinase catalytic subunit beta isoform [K00922; EC 2.7.1.153]
- PIK3CA (105806240): LOW QUALITY PROTEIN: phosphatidylinositol 4,5-bisphosphate 3-kinase catalytic subunit alpha isoform [K00922; EC 2.7.1.153]
- PIK3R1 (105826612): phosphatidylinositol 3-kinase regulatory subunit alpha isoform X1 [K02649]
- PIK3R2 (105818191): phosphatidylinositol 3-kinase regulatory subunit beta [K02649]
- PIK3R3 (105814042): phosphatidylinositol 3-kinase regulatory subunit gamma [K02649]
- AKT2 (105820591): RAC-beta serine/threonine-protein kinase [K04456; EC 2.7.11.1]
- AKT1 (105812606): RAC-alpha serine/threonine-protein kinase [K04456; EC 2.7.11.1]
- AKT3 (105810397): RAC-gamma serine/threonine-protein kinase isoform X1 [K04456; EC 2.7.11.1]
- ADCY1 (105812499): adenylate cyclase type 1 [K08041; EC 4.6.1.1]
- ADCY2 (105821322): adenylate cyclase type 2 [K08042; EC 4.6.1.1]
- ADCY3 (105816960): adenylate cyclase type 3 [K08043; EC 4.6.1.1]
- ADCY4 (105812764): adenylate cyclase type 4 [K08044; EC 4.6.1.1]
- ADCY5 (105808688): adenylate cyclase type 5 [K08045; EC 4.6.1.1]
- ADCY6 (105818188): adenylate cyclase type 6 [K08046; EC 4.6.1.1]
- ADCY7 (105808848): adenylate cyclase type 7 [K08047; EC 4.6.1.1]
- ADCY8 (105813348): adenylate cyclase type 8 isoform X1 [K08048; EC 4.6.1.1]
- ADCY9 (105813177): adenylate cyclase type 9 isoform X1 [K08049; EC 4.6.1.1]
- PRKACB (105823839): cAMP-dependent protein kinase catalytic subunit beta isoform X1 [K04345; EC 2.7.11.11]
- PRKACA (105807940): cAMP-dependent protein kinase catalytic subunit alpha isoform X1 [K04345; EC 2.7.11.11]
- CREB1 (105823945): cyclic AMP-responsive element-binding protein 1 [K05870]
- ATF2 (105815570): cyclic AMP-dependent transcription factor ATF-2 isoform X1 [K04450]
- CREB3 (105820021): cyclic AMP-responsive element-binding protein 3 [K09048]
- CREB3L4 (105821904): cyclic AMP-responsive element-binding protein 3-like protein 4 [K09048]
- CREB3L3 (105811984): cyclic AMP-responsive element-binding protein 3-like protein 3 [K09048]
- CREB3L2 (105809025): cyclic AMP-responsive element-binding protein 3-like protein 2 [K09048]
- CREB3L1 (105811104): cyclic AMP-responsive element-binding protein 3-like protein 1 [K09048]
- ATF4 (105805232): cyclic AMP-dependent transcription factor ATF-4 [K04374]
- 105807372: cyclic AMP-responsive element-binding protein 5 isoform X1 [K09047]
- ATF6B (105817861): cyclic AMP-dependent transcription factor ATF-6 beta isoform X1 [K09049]
- EHMT1 (105818718): histone-lysine N-methyltransferase EHMT1 isoform X1 [K11420; EC 2.1.1.355]
- EHMT2 (105817873): histone-lysine N-methyltransferase EHMT2 isoform X1 [K11420; EC 2.1.1.355]
- FOXO1 (105809929): forkhead box protein O1 [K07201]
- FOXO3 (105815931): forkhead box protein O3 [K09408]
- SOD2 (105812396): superoxide dismutase [Mn], mitochondrial [K04564; EC 1.15.1.1]
- CAT (105814601): catalase [K03781; EC 1.11.1.6]
- ATG5 (105815928): autophagy protein 5 isoform X1 [K08339]
- KL (105808479): klotho [K14756; EC 3.2.1.31]
- TSC1 (105806636): hamartin [K07206]
- TSC2 (105813061): tuberin isoform X1 [K07207]
- RHEB (105824616): GTP-binding protein Rheb [K07208]
- MTOR (105824883): serine/threonine-protein kinase mTOR [K07203; EC 2.7.11.1]
- RPTOR (105826235): regulatory-associated protein of mTOR [K07204]
- AKT1S1 (105809369): proline-rich AKT1 substrate 1 isoform X1 [K16184]
- ULK1 (105820727): serine/threonine-protein kinase ULK1 isoform X1 [K21357; EC 2.7.11.1]
- ATG13 (105811079): autophagy-related protein 13 isoform X1 [K08331]
- RB1CC1 (105824092): RB1-inducible coiled-coil protein 1 isoform X1 [K17589]
- ATG101 (105817917): autophagy-related protein 101 [K19730]
- RPS6KB2 (105827360): ribosomal protein S6 kinase beta-2 [K04688; EC 2.7.11.1]
- RPS6KB1 (105813657): ribosomal protein S6 kinase beta-1 [K04688; EC 2.7.11.1]
- EIF4EBP1 (105815840): eukaryotic translation initiation factor 4E-binding protein 1 [K07205]
- EIF4E2 (105822359): eukaryotic translation initiation factor 4E type 2 isoform X1 [K03259]
- EIF4E1B (105822497): eukaryotic translation initiation factor 4E type 1B [K03259]
- EIF4E (105807639): eukaryotic translation initiation factor 4E [K03259]
- ADIPOQ (105807279): adiponectin [K07296]
- ADIPOR1 (105819636): adiponectin receptor protein 1 [K07297]
- ADIPOR2 (105812920): adiponectin receptor protein 2 [K07297]
- APPL1 (105807446): DCC-interacting protein 13-alpha [K08733]
- CAMKK2 (105825619): calcium/calmodulin-dependent protein kinase kinase 2 isoform X1 [K07359; EC 2.7.11.17]
- PRKAA2 (105806302): 5'-AMP-activated protein kinase catalytic subunit alpha-2 [K07198; EC 2.7.11.31]
- PRKAA1 (105814830): 5'-AMP-activated protein kinase catalytic subunit alpha-1 isoform X1 [K07198; EC 2.7.11.31]
- PRKAB1 (105815079): 5'-AMP-activated protein kinase subunit beta-1 [K07199]
- PRKAB2 (105809631): 5'-AMP-activated protein kinase subunit beta-2 [K07199]
- PRKAG2 (105824627): 5'-AMP-activated protein kinase subunit gamma-2 [K07200]
- PRKAG3 (105808834): 5'-AMP-activated protein kinase subunit gamma-3 [K07200]
- PRKAG1 (105817615): 5'-AMP-activated protein kinase subunit gamma-1 [K07200]
- SIRT1 (105821946): NAD-dependent protein deacetylase sirtuin-1 isoform X1 [K11411; EC 2.3.1.286]
- BAX (105809316): apoptosis regulator BAX [K02159]
- TP53 (105819395): cellular tumor antigen p53 [K04451]
- NFKB1 (105819191): nuclear factor NF-kappa-B p105 subunit isoform X1 [K02580]
- RELA (105827383): transcription factor p65 isoform X1 [K04735]
- PPARG (105819019): peroxisome proliferator-activated receptor gamma [K08530]
- PPARGC1A (105826255): peroxisome proliferator-activated receptor gamma coactivator 1-alpha isoform X1 [K07202]
- STK11 (105811307): serine/threonine-protein kinase STK11 isoform X1 [K07298; EC 2.7.11.1]
- SESN3 (105822993): sestrin-3 isoform X1 [K10141]
- SESN1 (105815940): sestrin-1 isoform X1 [K10141]
- SESN2 (105811735): sestrin-2 [K20394]
- CAMK4 (105822534): LOW QUALITY PROTEIN: calcium/calmodulin-dependent protein kinase type IV [K05869; EC 2.7.11.17]

Compounds on the reference map, across all species
NAD+; AMP; Calcium cation; 3',5'-Cyclic AMP; Resveratrol; Phosphatidylinositol-3,4,5-trisphosphate; Metformin; Sirolimus

Related pathways
- NF-kappa B signaling pathway; FoxO signaling pathway; p53 signaling pathway; Autophagy - animal; mTOR signaling pathway; PI3K-Akt signaling pathway; AMPK signaling pathway; Insulin signaling pathway
